Organism: Beta vulgaris
Source: MapMan bin assignment (PLAZA 5.0)

Genes assigned to this bin (3):
- EL10Ac4g09246
- EL10Ac9g22624
- EL10Ac3g06832

MapMan bin: Redox homeostasis > enzymatic reactive oxygen scavenging > superoxide dismutase activities > copper/zinc superoxide dismutase (CSD)
Identifier: 10.2.1.3
Parent bin: Redox homeostasis > enzymatic reactive oxygen scavenging > superoxide dismutase activities
